EMBL GEMs Acinetobacter rudis DSM 24031: NAD Metabolism
Organism: Acinetobacter rudis DSM 24031
5 reactions and 3 genes.
The model file names no subsystems; reactions are grouped by the subsystem or pathway that their identifiers have in BiGG, VMH, KEGG or MetaCyc, so a group may be only a fragment of its pathway.

- ATP + Deamino-NAD+ + L-Glutamine + H2O -> AMP + L-Glutamate + H+ + NAD+ + Diphosphate in the cytosol. Nicotinate-mononucleotide adenylyltransferase (EC 6.3.5.1), encoded by WP_016655261.1.
- H+ + Nicotinamide + 5-Phospho-alpha-D-ribose 1-diphosphate -> NMN + Diphosphate in the cytosol. NMN synthetase (EC 2.4.2.12), encoded by WP_016656276.1.
- H2O + NMN -> Phosphate + N Ribosylnicotinamide C11H15N2O5 in the cytosol. Nicotinamide ribonucleotide phosphohydrolase (EC 3.1.3.5), encoded by WP_016655271.1.
- H+ + Nicotinate + Alpha-D-Ribose 1-phosphate -> Phosphate + Nicotinate D-ribonucleoside in the cytosol. Nucleotide phosphatase (EC 2.4.2.1), no gene assigned.
- ATP + Nicotinate D-ribonucleoside -> ADP + H+ + Nicotinate D-ribonucleotide in the cytosol. Nicotinate D-ribonucleotide synthase (ATP) (EC 2.7.1.173), encoded by WP_016655271.1.

Genes: WP_016655261.1, WP_016655271.1, WP_016656276.1